AMP biosynthesis via salvage pathway in Oreocharis arfaki

Class: Purine metabolism. Proteins placed by automatic annotation (unreviewed entries).

Sub-pathway: AMP from adenine
Step 1 of 1: adenine phosphoribosyltransferase (EC 2.4.2.7). Genes: Aprt (OREARF_R07146, A0A7K6K6U7)
  AMP + diphosphate = 5-phospho-alpha-D-ribose 1-diphosphate + adenine [RHEA:16609]

Sub-pathway: AMP from adenosine
Step 1 of 1: adenosine kinase (EC 2.7.1.20). Genes: Adk (OREARF_R13198, A0A7K6K9M6)
  adenosine + ATP = AMP + ADP + H(+) [RHEA:20824]
